L-phenylalanine biosynthesis in Niabella drilacis

Class: Amino-acid biosynthesis. Proteins placed by automatic annotation (unreviewed entries).

Sub-pathway: phenylpyruvate from prephenate
Step 1 of 1: prephenate dehydratase (EC 4.2.1.51). Genes: SAMN04487894_102526 (A0A1G6M146)
  prephenate + H(+) = 3-phenylpyruvate + CO2 + H2O [RHEA:21648]
